A KEGG organism pathway
Organism: Nakaseomyces glabratus (Eukaryotes > Fungi > Ascomycetes > Saccharomycetes)
Genes are placed on KEGG's reference pathway by orthology. The organism may not use every step.

## Reactions
- Ammonia => L-Glutamine. ATP + L-Glutamate + Ammonia <=> ADP + Orthophosphate + L-Glutamine (R00253, EC 6.3.1.2). Catalysed by glutamine synthetase: GLN1 (2890482).
- L-Glutamate <=> Ammonia. L-Glutamate + NAD+ + H2O <=> 2-Oxoglutarate + Ammonia + NADH + H+ (R00243, EC 1.4.1.2). Catalysed by glutamate dehydrogenase: GDH2 (2888100).
- L-Glutamate <=> Ammonia. L-Glutamate + NADP+ + H2O <=> 2-Oxoglutarate + Ammonia + NADPH + H+ (R00248, EC 1.4.1.4). Catalysed by glutamate dehydrogenase (NADP+): GVI51_D00055 (2887084).
- L-Glutamine => L-Glutamate. 2 L-Glutamate + NAD+ <=> L-Glutamine + 2-Oxoglutarate + NADH + H+ (R00093, EC 1.4.1.14). Catalysed by glutamate synthase (NADH): GLT1 (2890911).
- CO2 => HCO3-. HCO3- + H+ <=> CO2 + H2O (R10092, EC 4.2.1.1). Catalysed by carbonic anhydrase: NCE103 (2888184).

## Compounds on the reference map, across all species
Oxygen; CO2; Ammonia; L-Glutamate; Formate; L-Glutamine; Nitrite; Carbamoyl phosphate; Hydroxylamine; Nitrate; HCO3-; Formamide; Nitric oxide; Nitrogen; Nitrile; Nitrous oxide; Cyanate; Carbamate; Hydrazine; Nitroalkane

Name of this pathway: Nitrogen metabolism - Nakaseomyces glabratus
KEGG pathway cgr00910
Class: Metabolism > Energy metabolism

The biological process of the nitrogen cycle is a complex interplay among many microorganisms catalyzing different reactions, where nitrogen is found in various oxidation states ranging from +5 in nitrate to -3 in ammonia. The core nitrogen cycle involves four reduction pathways and two oxidation pathways. Nitrogen fixation is the process of reducing atmospheric molecular nitrogen to ammonia, a biologically useful reduced form incorporated into amino acids and other vital compounds. The ability of fixing atmospheric nitrogen by the nitrogenase enzyme complex is present in restricted prokaryotes (diazotrophs). The other reduction pathways are assimilatory nitrate reduction and dissimilatory nitrate reduction both for conversion to ammonia, and denitrification. Denitrification is a respiration in which nitrate or nitrite is reduced as a terminal electron acceptor under low oxygen or anoxic conditions, producing gaseous nitrogen compounds (N2, NO and N2O) to the atmosphere. The two oxidation pathways are nitrification and anaerobic ammonium oxidation (anammox). Nitrification is the oxidation of ammonia (NH3) with oxygen into nitrite followed by the oxidation of nitrite into nitrate. The first step is performed by ammonia-oxidizing microorganisms (e.g., Nitrosomonas and Nitrosococcus) and the second step by nitrite-oxidizing microorganisms (e.g., Nitrobacter). Anammox is a biochemical process of oxidizing ammonium (NH4+) into dinitrogen gas (N2) using nitrite as an electron acceptor. It occurs in the anammoxosome, a membrane bound compartment inside the cytoplasm, of anammox bacteria (e.g., Planctomycetes).

## Related pathways
- Arginine biosynthesis; Alanine, aspartate and glutamate metabolism; Cyanoamino acid metabolism; Glyoxylate and dicarboxylate metabolism; Methane metabolism
